Organism: Corynebacterium hiratae. Proteins placed by automatic annotation (unreviewed entries).

Other members. Genes: FNY97_00255 (A0A553G4Y1)

Pathway: glycosylphosphatidylinositol-anchor biosynthesis (glycolipid biosynthesis) in Corynebacterium hiratae.
